2-oxoglutarate decarboxylation to succinyl-CoA in Enterocloster clostridioformis
Subsystem of YL32 (AGStecher/OMM12-Resource), a genome-scale metabolic model of Enterocloster clostridioformis. It holds 7 reactions and 5 genes.

- Pyruvate + NAD + CoA → CO2 + NADH + Acetyl-CoA in the cytosol. pyruvate:NAD+ 2-oxidoreductase (CoA-acetylating) (EC 1.8.1.4, 1.6.4.3), encoded by QQR02908_1 or QQR03631_1.
- NAD + Glycine + Tetrahydrofolate → CO2 + NADH + NH3 + 5-10-Methylenetetrahydrofolate in the cytosol. glycine synthase (EC 1.4.4.2), encoded by (QQR03633_1 and QQR03634_1) or QQR02908_1 or QQR03631_1 or QQR03636_1.
- NAD + Dihydrolipoamide ⇌ H+ + NADH + Lipoamide in the cytosol. Dihydrolipoamide:NAD+ oxidoreductase (EC 1.8.1.4, 1.6.4.3), encoded by QQR02908_1 or QQR03631_1.
- H+ + NAD + CoA + 2-Oxoadipate → CO2 + NADH + Glutaryl-CoA in the cytosol. 2-oxoadipate dehydrogenase complex (EC 1.8.1.4, 1.6.4.3), encoded by QQR02908_1 or QQR03631_1.
- NAD + Dihydrolipolprotein ⇌ H+ + NADH + Lipoylprotein in the cytosol. dihydrolipoylprotein:NAD+ oxidoreductase (EC 1.8.1.4, 1.6.4.3), encoded by QQR02908_1 or QQR03631_1.
- NAD + 2-Oxoglutarate + CoA → CO2 + NADH + Succinyl-CoA in the cytosol. 2-Oxoglutarate dehydrogenase complex (EC 1.8.1.4, 1.6.4.3), encoded by QQR02908_1 or QQR03631_1.
- NAD + Dihydrolipoamide-E ⇌ H+ + NADH + Enzyme N6-(lipoyl)lysine in the cytosol. enzyme N6-(dihydrolipoyl)lysine:NAD+ oxidoreductase (EC 1.8.1.4, 1.6.4.3), encoded by QQR02908_1 or QQR03631_1.

Genes: QQR02908_1, QQR03631_1, QQR03633_1, QQR03634_1, QQR03636_1